Organism: Acinetobacter apis. Proteins placed by automatic annotation (unreviewed entries).

Sub-pathway: xanthine from guanine
Step 1 of 1: guanine deaminase (EC 3.5.4.3). Genes: SAMN05444584_2179 (A0A217EIK8)
  guanine + H2O + H(+) = xanthine + NH4(+) [RHEA:14665]

Pathway: guanine degradation (purine metabolism) in Acinetobacter apis.
